Pyridoxal 5'-phosphate salvage in Chryseobacterium phosphatilyticum

Class: Cofactor metabolism. Proteins placed by automatic annotation (unreviewed entries).

Sub-pathway: pyridoxal 5'-phosphate from pyridoxine 5'-phosphate
Step 1 of 1: pyridoxal 5'-phosphate synthase (EC 1.4.3.5). Genes: pdxH (C1631_009940, A0A316XDH8)
  pyridoxine 5'-phosphate + O2 = pyridoxal 5'-phosphate + H2O2 [RHEA:15149]
  pyridoxamine 5'-phosphate + O2 + H2O = pyridoxal 5'-phosphate + H2O2 + NH4(+) [RHEA:15817]
